LPS core biosynthesis in Arenimonas malthae CC-JY-1

Class: Bacterial outer membrane biogenesis. Proteins placed by automatic annotation (unreviewed entries).

Member: lipid IVA 3-deoxy-D-manno-octulosonic acid transferase (EC 2.4.99.12). Genes: N790_11775 (A0A091BCL0)
  lipid IVA (E. coli) + CMP-3-deoxy-beta-D-manno-octulosonate = alpha-Kdo-(2->6)-lipid IVA (E. coli) + CMP + H(+) [RHEA:28066]
Member: 3-deoxy-D-manno-octulosonic acid kinase (EC 2.7.1.166). Genes: kdkA (N790_11135, A0A091AWH6)
  an alpha-Kdo-(2->6)-lipid IVA + ATP = a 4-O-phospho-alpha-Kdo-(2->6)-lipid IVA + ADP + H(+) [RHEA:74271]
